Regulon: Tp7g00470 targets
Species: Thellungiella parvula
Database: PlantRegMap
Method: promoter motif matches that lie in conserved elements or pass the FunTFBS conservation filter

Targets with a functional binding site (FunTFBS) (46):
Tp1g34210, Tp3g27810, Tp5g13410, Tp5g27870, Tp5g24520, Tp1g20070, Tp6g20350, Tp1g12610, Tp4g28830, Tp5g28860, Tp2g14370, Tp6g37640, Tp1g15720, Tp2g07890, Tp6g21350, Tp2g05000, Tp1g05360, Tp6g22740, Tp3g19650, Tp4g19940, Tp1g17150, Tp1g05350, Tp1g29800, Tp5g29170, Tp6g37510,
Tp3g20170, Tp6g35510, Tp4g03110, Tp1g17290, Tp5g23150, Tp1g38750, Tp6g15620, Tp4g27700, Tp7g28230, Tp7g24080, Tp5g08700, Tp4g08750, Tp1g22630, Tp6g22580, Tp2g23390, Tp3g11200, Tp1g41060, Tp5g12700, Tp7g30620, Tp6g37040, Tp4g21820

Targets with a motif in a conserved element (115):
Tp1g00460, Tp1g03690, Tp1g04530, Tp1g07370, Tp1g08160, Tp1g10130, Tp1g15370, Tp1g16650, Tp1g18300, Tp1g20250, Tp1g21020, Tp1g22410, Tp1g31990, Tp1g34440, Tp1g35620, Tp1g37370, Tp1g37510, Tp2g04680, Tp2g04800, Tp2g08900, Tp2g09290, Tp2g10560, Tp2g13420, Tp2g16580, Tp2g17320,
Tp2g20150, Tp2g20970, Tp2g22470, Tp2g23200, Tp2g24290, Tp2g25240, Tp2g26810, Tp2g28590, Tp2g28760, Tp2g29750, Tp2g30360, Tp3g00170, Tp3g00240, Tp3g01380, Tp3g02780, Tp3g04470, Tp3g04570, Tp3g05840, Tp3g06430, Tp3g06440, Tp3g10210, Tp3g15390, Tp3g15580, Tp3g15970, Tp3g16040,
Tp3g16480, Tp3g20550, Tp3g23430, Tp3g23440, Tp3g29120, Tp3g31130, Tp3g31170, Tp3g31820, Tp4g00150, Tp4g10970, Tp4g17290, Tp4g18050, Tp4g18530, Tp4g21830, Tp4g22940, Tp4g27070, Tp4g28400, Tp4g29180, Tp5g02700, Tp5g02890, Tp5g05190, Tp5g07160, Tp5g08000, Tp5g08600, Tp5g10310,
Tp5g13200, Tp5g13670, Tp5g14500, Tp5g20370, Tp5g22470, Tp5g25590, Tp5g29450, Tp6g03300, Tp6g08650, Tp6g12300, Tp6g13480, Tp6g13560, Tp6g17070, Tp6g17520, Tp6g17530, Tp6g27950, Tp6g37600, Tp6g38190, Tp6g39460, Tp6g40150, Tp6g40770, Tp7g08760, Tp7g10990, Tp7g12490, Tp7g18550,
Tp7g19210, Tp7g19230, Tp7g20840, Tp7g21470, Tp7g21800, Tp7g23920, Tp7g25770, Tp7g26220, Tp7g27350, Tp7g27360, Tp7g28380, Tp7g29010, Tp7g31410, Tp7g35240, Tp7g37000
